# Taurine and hypotaurine metabolism - Desmodus rotundus (common vampire bat)
KEGG pathway dro00430
Organism: Desmodus rotundus (common vampire bat) (Eukaryotes > Animals > Mammals > Chiroptera)
Genes are placed on KEGG's reference pathway by orthology. The organism may not use every step.
Class: Metabolism > Metabolism of other amino acids

## Reactions
- L-Cysteine => 3-Sulfino-L-alanine. L-Cysteine + Oxygen <=> 3-Sulfino-L-alanine (R00893, EC 1.13.11.20). Catalysed by cysteine dioxygenase: CDO1 (112307227).
- L-Cysteate => Taurine. L-Cysteate <=> Taurine + CO2 (R01682, EC 4.1.1.15, 4.1.1.29). Catalysed by glutamate decarboxylase: GAD1 (112305780), GAD2 (112318752); sulfinoalanine decarboxylase / aspartate 1-decarboxylase: GADL1 (112309909), CSAD (112318294).
- Taurine => 5-L-Glutamyl-taurine. (5-L-Glutamyl)-peptide + Taurine <=> Peptide + 5-L-Glutamyl-taurine (R01687, EC 2.3.2.2). Catalysed by gamma-glutamyltranspeptidase / glutathione hydrolase: GGT7 (112304080), GGT6 (112308961); gamma-glutamyltranspeptidase / glutathione hydrolase / leukotriene-C4 hydrolase: GGT1 (112310674), GGT5 (112310859).
- Taurine => Taurocholate. Choloyl-CoA + Taurine <=> CoA + Taurocholate (R03720, EC 2.3.1.65). Catalysed by bile acid-CoA:amino acid N-acyltransferase: BAAT (112304453).
- 3-Sulfino-L-alanine => Hypotaurine. 3-Sulfino-L-alanine <=> Hypotaurine + CO2 (R02466, EC 4.1.1.15, 4.1.1.29). Catalysed by glutamate decarboxylase: GAD1, GAD2; sulfinoalanine decarboxylase / aspartate 1-decarboxylase: GADL1, CSAD.
- Hypotaurine => Taurine. Hypotaurine + NADPH + H+ + Oxygen <=> Taurine + NADP+ + H2O (R12959, EC 1.8.1.-). Catalysed by dimethylaniline monooxygenase (N-oxide forming) / hypotaurine monooxygenase: 112297065, FMO2 (112298543), FMO3 (112298552), FMO5 (112317378).
- Cysteamine => Hypotaurine. Cysteamine + Oxygen <=> Hypotaurine (R02467, EC 1.13.11.19). Catalysed by cysteamine dioxygenase: ADO (112305525).
